Organism: Candidatus Thiothrix singaporensis. Proteins placed by automatic annotation (unreviewed entries).

Other members. Genes: HZT40_01670 (A0A7L6AN89), HZT40_02360 (A0A7L6ANI9), HZT40_21370 (A0A7L6AX67)

Pathway: alginate biosynthesis (glycan biosynthesis) in Candidatus Thiothrix singaporensis.
